Malonyl-CoA biosynthesis in Prunella himalayana

Class: Lipid metabolism. Proteins placed by automatic annotation (unreviewed entries).

Other members. Genes: Acac (PRUHIM_R10729, A0A7K5QRB3)
